One subsystem of Path2Models BMID000000140622, a genome-scale metabolic model of Babesia bovis T2Bo: 5 reactions and 4 genes.
The model assigns no subsystems; reactions are grouped by the KEGG pathway of their KEGG reaction, so a group may be only a fragment of its pathway. Arrows are two-way because the pipeline did not curate directions.

1. 2-Phospho-D-glycerate 2,3-phosphomutase, EC 5.4.2.1, 5.4.2.4
   3-phospho-D-glycerate ⇌ 2-phospho-D-glycerate  (intracellular)
   Genes: BBOV_III007860
   KEGG R01518

2. dihydrolipoylprotein:NAD+ oxidoreductase, EC 1.8.1.4
   H(+) + NADH(2-) + lipoylprotein ⇌ dihydrolipoylprotein + NAD(+)  (intracellular)
   Genes: BBOV_IV007190
   KEGG R03815

3. S-aminomethyldihydrolipoylprotein:(6S)-tetrahydrofolate aminomethyltransferase (ammonia-forming), EC 2.1.2.10
   NH4(+) + dihydrolipoylprotein + (6R)-5,10-methylenetetrahydrofolate ⇌ (6S)-5,6,7,8-tetrahydrofolate + S(8)-aminomethyldihydrolipoylprotein  (intracellular)
   Genes: BBOV_I003630 or BBOV_IV005840
   KEGG R04125

4. 5,10-Methylenetetrahydrofolate:glycine hydroxymethyltransferase, EC 2.1.2.1
   (6R)-5,10-methylenetetrahydrofolate + H2O + glycine ⇌ L-serine + (6S)-5,6,7,8-tetrahydrofolate  (intracellular)
   Genes: BBOV_IV005840 or BBOV_I003630
   KEGG R00945

5. L-Serine:glyoxylate aminotransferase, EC 2.6.1.45
   L-serine + glyoxylate ⇌ glycine + 3-hydroxypyruvate  (intracellular)
   Genes: BBOV_IV005840
   KEGG R00588

Genes: BBOV_III007860, BBOV_IV005840, BBOV_I003630, BBOV_IV007190

Subsystem: Glycine, serine and threonine metabolism